One subsystem of EMBL GEMs Methyloceanibacter methanicus R 67174, a genome-scale metabolic model of Methyloceanibacter methanicus R 67174: 18 reactions and 19 genes.
The model file names no subsystems; reactions are grouped by the subsystem or pathway that their identifiers have in BiGG, VMH, KEGG or MetaCyc, so a group may be only a fragment of its pathway.

- Ethanol + NADP+ <=> Acetaldehyde + H+ + NADPH in the cytosol. Alcohol dehydrogenase (ethanol, NADP) (EC 1.1.1.1, 1.1.1.184, 1.1.1.2), encoded by WP_069436846.1.
- D-Glycerate 2-phosphate <=> H2O + Phosphoenolpyruvate in the cytosol. Enolase (EC 4.2.1.11), encoded by WP_069436191.1.
- ADP + H+ + Phosphoenolpyruvate => ATP + Pyruvate in the cytosol. Pyruvate kinase (EC 2.7.1.40), encoded by WP_069436215.1.
- L-Lactate + NAD+ <=> H+ + NADH + Pyruvate in the cytosol. L-lactate dehydrogenase (EC 1.1.1.27), no gene assigned.
- NAD+ + Dihydrolipolprotein => H+ + NADH + Lipoylprotein in the cytosol. Glycine-cleavage complex (EC 1.8.1.4), encoded by WP_069436446.1 or WP_069436799.1.
- ATP + D-Glucose => ADP + D-Glucose 6-phosphate + H+ in the cytosol. Hexokinase (D-glucose:ATP) (EC 2.7.1.2), encoded by WP_083240793.1.
- D-Glucose 6-phosphate <=> D-Fructose 6-phosphate in the cytosol. Glucose-6-phosphate isomerase (EC 5.3.1.9), encoded by WP_069438323.1.
- ATP + D-Fructose 6-phosphate => ADP + D-Fructose 1,6-bisphosphate + H+ in the cytosol. Phosphofructokinase (EC 2.7.1.11), encoded by WP_083240454.1.
- D-Fructose 1,6-bisphosphate + H2O => D-Fructose 6-phosphate + Phosphate in the cytosol. Fructose-bisphosphatase (EC 3.1.3.11), encoded by WP_069436129.1.
- D-Glycerate 2-phosphate <=> 3-Phospho-D-glycerate in the cytosol. Phosphoglycerate mutase (EC 5.4.2.12), encoded by WP_069436030.1 or WP_069436425.1 or WP_069438355.1 or WP_083240250.1.
- 3-Phospho-D-glycerate + ATP <=> 3-Phospho-D-glyceroyl phosphate + ADP in the cytosol. Phosphoglycerate kinase (EC 2.7.2.3), encoded by WP_069437778.1.
- Glyceraldehyde 3-phosphate + NAD+ + Phosphate <=> 3-Phospho-D-glyceroyl phosphate + H+ + NADH in the cytosol. Glyceraldehyde-3-phosphate dehydrogenase (EC 1.2.1.59), encoded by WP_069437521.1.
- 3-Phospho-D-glyceroyl phosphate + H+ + NADPH => Glyceraldehyde 3-phosphate + NADP+ + Phosphate in the cytosol. Glyceraldehyde-3-phosphate dehydrogenase (NAD(P)+) (phosphorylating) (EC 1.2.1.59), encoded by WP_069437521.1.
- Dihydroxyacetone phosphate <=> Glyceraldehyde 3-phosphate in the cytosol. Triose-phosphate isomerase (EC 5.3.1.1), encoded by WP_069437778.1 or WP_083240336.1.
- Glycogen => Branching glycogen in the cytosol. 1,4-alpha-glucan branching enzyme (glycogen -> bglycogen) (EC 2.4.1.18), encoded by WP_069438469.1.
- Branching glycogen + Phosphate => D-Glucose 1-phosphate in the cytosol. Glycogen phosphorylase (EC 2.4.1.1), no gene assigned.
- ATP + D-Glucose 1-phosphate + H+ => ADPglucose + Diphosphate in the cytosol. Glucose-1-phosphate adenylyltransferase (EC 2.7.7.27), encoded by WP_069437157.1.
- ADPglucose => ADP + Glycogen + H+ in the cytosol. Glycogen synthase (ADPGlc) (EC 2.4.1.21), encoded by WP_083240475.1.

Genes: WP_069436846.1, WP_069436191.1, WP_069436129.1, WP_069437521.1, WP_069436446.1, WP_069436799.1, WP_069438469.1, WP_083240475.1, WP_069437157.1, WP_083240793.1, WP_083240454.1, WP_069438323.1, WP_069437778.1, WP_069436030.1, WP_069436425.1, WP_069438355.1, WP_083240250.1, WP_069436215.1, WP_083240336.1

Subsystem: Glycolysis / Gluconeogenesis